Glyma.16G043200 targets
Glycine max, PlantRegMap

Method: promoter motif matches that lie in conserved elements or pass the FunTFBS conservation filter

Targets with a functional binding site (FunTFBS) (57):
Glyma.01G097700, Glyma.01G175700, Glyma.01G182100, Glyma.02G145100, Glyma.03G191400, Glyma.04G004200, Glyma.04G052800, Glyma.04G089000, Glyma.04G103800, Glyma.05G027600, Glyma.05G117000, Glyma.05G183500, Glyma.05G191500, Glyma.05G242600, Glyma.06G077500, Glyma.06G109000, Glyma.07G236500, Glyma.08G012000, Glyma.08G072100, Glyma.08G273300, Glyma.08G341200, Glyma.08G341300, Glyma.09G018400, Glyma.09G097700, Glyma.09G203900,
Glyma.09G241700, Glyma.09G253100, Glyma.09G254400, Glyma.10G256400, Glyma.10G265000, Glyma.11G141400, Glyma.12G185400, Glyma.13G062000, Glyma.13G091000, Glyma.13G130700, Glyma.13G144600, Glyma.13G207300, Glyma.14G083000, Glyma.14G083100, Glyma.14G177400, Glyma.15G001700, Glyma.15G046500, Glyma.15G093700, Glyma.15G098400, Glyma.15G105300, Glyma.15G158900, Glyma.16G040000, Glyma.16G085600, Glyma.17G242100, Glyma.18G056600,
Glyma.18G142100, Glyma.18G200100, Glyma.18G238600, Glyma.19G024500, Glyma.19G108500, Glyma.19G192100, Glyma.20G082400

Targets with a motif in a conserved element (298):
Glyma.07G175300, Glyma.01G214600, Glyma.13G247700, Glyma.12G030400, Glyma.20G170900, Glyma.11G237700, Glyma.10G274400, Glyma.16G072100, Glyma.10G219600, Glyma.04G041900, Glyma.17G002400, Glyma.11G027400, Glyma.03G035200, Glyma.01G211100, Glyma.07G064500, Glyma.13G210500, Glyma.19G007900, Glyma.04G098400, Glyma.02G261700, Glyma.15G234200, Glyma.20G055600, Glyma.10G006600, Glyma.05G123600, Glyma.02G010400, Glyma.17G004000,
Glyma.13G094800, Glyma.07G148900, Glyma.08G033300, Glyma.16G055400, Glyma.05G224500, Glyma.18G292300, Glyma.19G060100, Glyma.13G129700, Glyma.02G155900, Glyma.14G102000, Glyma.06G046300, Glyma.11G109800, Glyma.07G163900, Glyma.06G196200, Glyma.20G012100, Glyma.03G172600, Glyma.01G115100, Glyma.03G036500, Glyma.01G173300, Glyma.14G056200, Glyma.12G151300, Glyma.15G268800, Glyma.13G293300, Glyma.12G147300, Glyma.09G191800,
Glyma.02G133000, Glyma.03G082900, Glyma.03G056300, Glyma.10G124500, Glyma.02G194200, Glyma.10G178900, Glyma.11G056700, Glyma.08G001600, Glyma.02G003700, Glyma.17G021800, Glyma.12G074200, Glyma.12G170100, Glyma.03G060300, Glyma.17G065900, Glyma.06G045400, Glyma.10G248600, Glyma.02G104200, Glyma.16G177200, Glyma.04G074500, Glyma.14G088300, Glyma.01G091900, Glyma.02G005600, Glyma.09G079400, Glyma.11G026100, Glyma.15G115800,
Glyma.02G061600, Glyma.15G021900, Glyma.09G065700, Glyma.03G259000, Glyma.11G001000, Glyma.02G106100, Glyma.04G149200, Glyma.10G160400, Glyma.09G235600, Glyma.17G000900, Glyma.20G141000, Glyma.13G237900, Glyma.11G251800, Glyma.12G135800, Glyma.10G221100, Glyma.06G024900, Glyma.20G173000, Glyma.10G243500, Glyma.08G013300, Glyma.01G038100, Glyma.09G132100, Glyma.11G086400, Glyma.11G227300, Glyma.11G113100, Glyma.11G100100,
Glyma.06G290000, Glyma.13G314100, Glyma.15G146700, Glyma.13G246100, Glyma.04G083300, Glyma.04G191500, Glyma.09G203500, Glyma.04G231400, Glyma.03G189200, Glyma.10G212300, Glyma.03G050100, Glyma.10G218800, Glyma.14G217200, Glyma.07G212400, Glyma.12G122100, Glyma.09G041500, Glyma.06G012600, Glyma.06G114500, Glyma.15G227300, Glyma.13G206000, Glyma.04G166300, Glyma.15G005500, Glyma.13G293200, Glyma.05G219600, Glyma.13G332500,
Glyma.18G219000, Glyma.11G250800, Glyma.13G289800, Glyma.19G173400, Glyma.04G031600, Glyma.08G220500, Glyma.13G168200, Glyma.05G203400, Glyma.19G039000, Glyma.12G013500, Glyma.17G102200, Glyma.14G062000, Glyma.02G123700, Glyma.20G150100, Glyma.04G203300, Glyma.02G132500, Glyma.02G298300, Glyma.17G100100, Glyma.05G123300, Glyma.04G056400, Glyma.08G273600, Glyma.18G005700, Glyma.20G150700, Glyma.04G254500, Glyma.08G019300,
Glyma.03G060000, Glyma.19G085800, Glyma.03G226300, Glyma.04G047600, Glyma.01G132000, Glyma.01G115900, Glyma.18G297100, Glyma.02G094400, Glyma.08G018400, Glyma.12G133100, Glyma.17G065500, Glyma.09G043500, Glyma.15G106500, Glyma.17G136900, Glyma.08G211700, Glyma.05G226600, Glyma.18G251700, Glyma.16G134700, Glyma.13G331000, Glyma.11G030900, Glyma.14G094300, Glyma.04G041800, Glyma.18G040200, Glyma.10G011400, Glyma.05G025000,
Glyma.04G024800, Glyma.09G245300, Glyma.18G012000, Glyma.09G274300, Glyma.01G133000, Glyma.12G064000, Glyma.01G199600, Glyma.07G004800, Glyma.02G010100, Glyma.17G158300, Glyma.01G158800, Glyma.08G321100, Glyma.05G106200, Glyma.17G147100, Glyma.07G140900, Glyma.07G191000, Glyma.17G186000, Glyma.14G100900, Glyma.02G095800, Glyma.19G156700, Glyma.20G204000, Glyma.16G134600, Glyma.02G180400, Glyma.04G053900, Glyma.10G014400,
Glyma.15G019200, Glyma.12G030500, Glyma.08G012800, Glyma.10G043900, Glyma.20G048400, Glyma.05G015600, Glyma.02G016600, Glyma.07G240000, Glyma.05G031500, Glyma.20G122900, Glyma.02G141600, Glyma.17G038000, Glyma.08G215500, Glyma.08G045800, Glyma.09G270700, Glyma.18G090900, Glyma.11G062100, Glyma.10G072000, Glyma.15G104600, Glyma.02G186400, Glyma.01G130700, Glyma.02G254400, Glyma.17G074500, Glyma.15G202100, Glyma.17G123900,
Glyma.07G156200, Glyma.07G004900, Glyma.13G050300, Glyma.18G205800, Glyma.07G084900, Glyma.02G264600, Glyma.13G220700, Glyma.05G227100, Glyma.13G148500, Glyma.16G121000, Glyma.07G234600, Glyma.18G139800, Glyma.13G236600, Glyma.20G054300, Glyma.11G250900, Glyma.05G108600, Glyma.10G189900, Glyma.16G216100, Glyma.01G067000, Glyma.07G155200, Glyma.07G177100, Glyma.02G057800, Glyma.08G170100, Glyma.17G001000, Glyma.07G052800,
Glyma.17G126700, Glyma.10G066600, Glyma.07G231700, Glyma.17G256300, Glyma.08G188000, Glyma.15G026700, Glyma.16G085100, Glyma.17G134500, Glyma.09G006600, Glyma.10G183300, Glyma.13G240100, Glyma.04G051400, Glyma.06G144300, Glyma.06G133800, Glyma.04G101500, Glyma.20G156500, Glyma.17G223200, Glyma.20G063900, Glyma.02G013700, Glyma.07G190100, Glyma.11G073300, Glyma.12G228200, Glyma.10G259700, Glyma.02G241100, Glyma.13G046100,
Glyma.10G084100, Glyma.06G107600, Glyma.01G038300, Glyma.08G037900, Glyma.12G014900, Glyma.15G071800, Glyma.09G217200, Glyma.05G044200, Glyma.09G190600, Glyma.09G102000, Glyma.16G196200, Glyma.01G049400, Glyma.16G179000, Glyma.08G095800, Glyma.10G246500, Glyma.20G201000, Glyma.04G229600, Glyma.18G006100, Glyma.09G039600, Glyma.11G068000, Glyma.05G193000, Glyma.02G108600, Glyma.15G016500
